Organism: Prevotella koreensis. Proteins placed by automatic annotation (unreviewed entries).

Sub-pathway: chorismate from D-erythrose 4-phosphate and phosphoenolpyruvate
Step 3 of 7: 3-dehydroquinate dehydratase (EC 4.2.1.10). Genes: aroQ (EHV08_05835, A0A432LKI0)
  3-dehydroquinate = 3-dehydroshikimate + H2O [RHEA:21096]
Step 5 of 7: shikimate kinase (EC 2.7.1.71). Genes: aroK (EHV08_08420, A0A432LLQ4)
  shikimate + ATP = 3-phosphoshikimate + ADP + H(+) [RHEA:13121]
Step 6 of 7: 3-phosphoshikimate 1-carboxyvinyltransferase (EC 2.5.1.19). Genes: aroA (EHV08_09845, A0A432LMR9)
  3-phosphoshikimate + phosphoenolpyruvate = 5-O-(1-carboxyvinyl)-3-phosphoshikimate + phosphate [RHEA:21256]
Step 7 of 7: chorismate synthase (EC 4.2.3.5). Genes: aroC (EHV08_01175, A0A432LH72)
  5-O-(1-carboxyvinyl)-3-phosphoshikimate = chorismate + phosphate [RHEA:21020]

Pathway: chorismate biosynthesis (metabolic intermediate biosynthesis) in Prevotella koreensis.
